Type VII secretion system in Candidatus Minimicrobia vallesae

Genome GCF_018866205.1 (Other_Bacteria); 1 of 11 orthologous groups present.

- EccA, AAA family ATPase, includes type VII secretion system ATPase EccA (COG1223): KOY49_RS02470 (WP_232735876.1, 345 aa)
Not found in this genome: EccB (COG6049), EccC (COG6062), EccE (COG6050), EspE (COG6052), EspF (COG6053), EspG (COG6054), EspH (COG6055), EspJ (COG6056), EspK (COG6057), EssA (COG6051)
